# Gtf2e1
Organism: Mus musculus (translated from human by orthology)
Evidence: text mining, prediction, high-throughput screens or automatic expansion of pathway diagrams; not curated as such by hand
Identifier: Q9D0D5
Protein name: General transcription factor IIE subunit 1

Text-mined or predicted regulation:
Transcription factors without a cited paper, each regulates transcription of Gtf2e1: E2f1, Fos, Foxa1, Gata2, Stat1 [PAZAR, DoRothEA confidence D]; E2f2 [RegNetwork, TRED, DoRothEA confidence D]; Maff, Mafk [ENCODE-proximal]